Phytohormone action > abscisic acid > transport > abscisic acid transporter (ABCG31)
Solanum lycopersicum, MapMan bin assignment (PLAZA 5.0)

Identifier: 11.1.4.2
Parent bin: Phytohormone action > abscisic acid > transport

Genes assigned to this bin (1):
- ABCG34 (ABC transporter G family member 34)
